1-deoxy-D-xylulose 5-phosphate biosynthesis in Deinococcus cavernae

Class: Metabolic intermediate biosynthesis. Proteins placed by automatic annotation (unreviewed entries).

Sub-pathway: 1-deoxy-D-xylulose 5-phosphate from D-glyceraldehyde 3-phosphate and pyruvate
Step 1 of 1: 1-deoxy-D-xylulose-5-phosphate synthase (EC 2.2.1.7). Genes: dxs (D3875_16835, A0A418VA97)
  D-glyceraldehyde 3-phosphate + pyruvate + H(+) = 1-deoxy-D-xylulose 5-phosphate + CO2 [RHEA:12605]
